Gut microbiome atlas model msp_0297: Alanine, aspartate and glutamate metabolism
Organism: Anaerotruncus sp. AT3 (metagenomic species pangenome msp_0297)
14 reactions.
The model file names no subsystems; reactions are grouped by the subsystem or pathway that their identifiers have in BiGG, VMH, KEGG or MetaCyc, so a group may be only a fragment of its pathway.

1. L-Glutamate:NADP+ oxidoreductase (deaminating), EC 1.4.1.3, 1.4.1.4
   NADPH + NH3 + 2-Oxoglutarate + H+ -> H2O + NADP + L-Glutamate  (cytosol)

2. L-Glutamate:ammonia ligase (ADP-forming), EC 6.3.1.2
   ATP + NH3 + L-Glutamate -> ADP + Phosphate + L-Glutamine + H+  (cytosol)

3. L-glutamate:NAD+ oxidoreductase (transaminating), EC 1.4.1.14
   NADH + 2-Oxoglutarate + L-Glutamine + H+ -> NAD + 2 L-Glutamate  (cytosol)

4. L-Aspartate:2-oxoglutarate aminotransferase, EC 2.6.1.1
   2-Oxoglutarate + L-Aspartate <-> L-Glutamate + Oxaloacetate  (cytosol)

5. L-Glutamate:NADP+ oxidoreductase (transaminating), EC 1.4.1.13
   NADPH + 2-Oxoglutarate + L-Glutamine + H+ -> NADP + 2 L-Glutamate  (cytosol)

6. L-Glutamine amidohydrolase, EC 3.5.1.2, 3.5.1.38, 6.3.5.5
   H2O + L-Glutamine -> NH3 + L-Glutamate  (cytosol)

7. L-aspartate:L-glutamine amido-ligase (AMP-forming), EC 6.3.5.4
   H2O + ATP + L-Aspartate + L-Glutamine -> PPi + AMP + L-Glutamate + L-Asparagine  (cytosol)

8. L-Asparagine amidohydrolase, EC 3.5.1.1, 3.5.1.38
   H2O + L-Asparagine -> NH3 + L-Aspartate  (cytosol)

9. L-Aspartate:ammonia ligase (AMP-forming), EC 6.3.1.1
   ATP + NH3 + L-Aspartate -> PPi + AMP + L-Asparagine  (cytosol)

10. L-Citrulline:L-aspartate ligase (AMP-forming), EC 6.3.4.5
   ATP + L-Aspartate + Citrulline <-> PPi + AMP + L-Argininosuccinate  (cytosol)

11. N-(L-Argininosuccinate) arginie-lyase, EC 4.3.2.1
   L-Argininosuccinate -> L-Arginine + Fumarate  (cytosol)

12. L-Glutamine:D-fructose-6-phosphate aminotransferase (hexose, EC 2.6.1.16
   L-Glutamine + D-fructose-6-phosphate -> L-Glutamate + D-Glucosamine phosphate  (cytosol)

13. Succinate-semialdehyde:NAD+ oxidoreductase, EC 1.2.1.16, 1.2.1.24
   H2O + NAD + 4-Oxobutanoate -> NADH + Succinate + 2 H+  (cytosol)

14. Succinate-semialdehyde:NADP+ oxidoreductase, EC 1.2.1.16
   H2O + NADP + 4-Oxobutanoate -> NADPH + Succinate + 2 H+  (cytosol)